Organism: Mycoplana dimorpha. Proteins placed by automatic annotation (unreviewed entries).

Sub-pathway: glycolate from 2-phosphoglycolate
Step 1 of 1: phosphoglycolate phosphatase (EC 3.1.3.18). Genes: C7449_104246 (A0A2T5B8D8)
  2-phosphoglycolate + H2O = glycolate + phosphate [RHEA:14369]

Pathway: glycolate biosynthesis (organic acid metabolism) in Mycoplana dimorpha.
